A KEGG organism pathway
Organism: Staphylococcus chromogenes (Prokaryotes > Bacteria > Bacilli > Staphylococcus)
Derived from the reference map by orthology, which does not show that the pathway is active here.

[Reactions]
L-Alanine => L-Alanyl-tRNA. ATP + L-Alanine + tRNA(Ala) <=> AMP + Diphosphate + L-Alanyl-tRNA (R03038, EC 6.1.1.7). Catalysed by alanyl-tRNA synthetase: DWB92_05990.
L-Arginine => L-Arginyl-tRNA(Arg). ATP + L-Arginine + tRNA(Arg) <=> AMP + Diphosphate + L-Arginyl-tRNA(Arg) (R03646, EC 6.1.1.19). Catalysed by arginyl-tRNA synthetase: DWB92_10800.
L-Asparaginyl-tRNA(Asn) => L-Aspartyl-tRNA(Asn). L-Asparaginyl-tRNA(Asn) + L-Glutamate + Orthophosphate + ADP <=> L-Aspartyl-tRNA(Asn) + L-Glutamine + ATP + H2O (R04212, EC 6.3.5.6). Catalysed by aspartyl-tRNA(Asn)/glutamyl-tRNA(Gln) amidotransferase subunit A: DWB92_04240; aspartyl-tRNA(Asn)/glutamyl-tRNA(Gln) amidotransferase subunit C: DWB92_04235.
L-Cysteine => L-Cysteinyl-tRNA(Cys). ATP + L-Cysteine + tRNA(Cys) <=> AMP + Diphosphate + L-Cysteinyl-tRNA(Cys) (R03650, EC 6.1.1.16). Catalysed by cysteinyl-tRNA synthetase: DWB92_11135.
L-Glutamate => L-Glutamyl-tRNA(Gln). ATP + L-Glutamate + tRNA(Gln) <=> AMP + Diphosphate + L-Glutamyl-tRNA(Gln) (R03651, EC 6.1.1.24). Catalysed by nondiscriminating glutamyl-tRNA synthetase: DWB92_11145.
Glutaminyl-tRNA => L-Glutamyl-tRNA(Gln). Glutaminyl-tRNA + L-Glutamate + Orthophosphate + ADP <=> L-Glutamyl-tRNA(Gln) + L-Glutamine + ATP + H2O (R03905, EC 6.3.5.7). Catalysed by aspartyl-tRNA(Asn)/glutamyl-tRNA(Gln) amidotransferase subunit A: DWB92_04240; aspartyl-tRNA(Asn)/glutamyl-tRNA(Gln) amidotransferase subunit C: DWB92_04235.
Glycine => Glycyl-tRNA(Gly). ATP + Glycine + tRNA(Gly) <=> AMP + Diphosphate + Glycyl-tRNA(Gly) (R03654, EC 6.1.1.14). Catalysed by glycyl-tRNA synthetase: DWB92_06230.
L-Histidine => L-Histidyl-tRNA(His). ATP + L-Histidine + tRNA(His) <=> AMP + Diphosphate + L-Histidyl-tRNA(His) (R03655, EC 6.1.1.21). Catalysed by histidyl-tRNA synthetase: DWB92_05930.
L-Leucine => L-Leucyl-tRNA. ATP + L-Leucine + tRNA(Leu) <=> AMP + Diphosphate + L-Leucyl-tRNA (R03657, EC 6.1.1.4). Catalysed by leucyl-tRNA synthetase: DWB92_05375.
L-Lysine => L-Lysyl-tRNA. ATP + L-Lysine + tRNA(Lys) <=> AMP + Diphosphate + L-Lysyl-tRNA (R03658, EC 6.1.1.6). Catalysed by lysyl-tRNA synthetase, class II: lysS (DWB92_11295).
L-Methionyl-tRNA + 10-Formyltetrahydrofolate <=> Tetrahydrofolate + N-Formylmethionyl-tRNA (R03940, EC 2.1.2.9). Catalysed by methionyl-tRNA formyltransferase: DWB92_07825.
L-Phenylalanine => L-Phenylalanyl-tRNA(Phe). ATP + L-Phenylalanine + tRNA(Phe) <=> AMP + Diphosphate + L-Phenylalanyl-tRNA(Phe) (R03660, EC 6.1.1.20). Catalysed by phenylalanyl-tRNA synthetase alpha chain: DWB92_08150; phenylalanyl-tRNA synthetase beta chain: DWB92_08145.
L-Serine => L-Seryl-tRNA(Ser). ATP + L-Serine + tRNA(Ser) <=> AMP + Diphosphate + L-Seryl-tRNA(Ser) (R03662, EC 6.1.1.11). Catalysed by seryl-tRNA synthetase: DWB92_00050.
L-Threonine => L-Threonyl-tRNA(Thr). ATP + L-Threonine + tRNA(Thr) <=> AMP + Diphosphate + L-Threonyl-tRNA(Thr) (R03663, EC 6.1.1.3). Catalysed by threonyl-tRNA synthetase: DWB92_05720.
L-Tryptophan => L-Tryptophanyl-tRNA(Trp). ATP + L-Tryptophan + tRNA(Trp) <=> AMP + Diphosphate + L-Tryptophanyl-tRNA(Trp) (R03664, EC 6.1.1.2). Catalysed by tryptophanyl-tRNA synthetase: trpS (DWB92_09120).
L-Valine => L-Valyl-tRNA(Val). ATP + L-Valine + tRNA(Val) <=> AMP + Diphosphate + L-Valyl-tRNA(Val) (R03665, EC 6.1.1.9). Catalysed by valyl-tRNA synthetase: DWB92_05815.
L-Glutamate => L-Glutamyl-tRNA(Glu). tRNA(Glu) + L-Glutamate + ATP <=> L-Glutamyl-tRNA(Glu) + Diphosphate + AMP (R05578, EC 6.1.1.24). Catalysed by nondiscriminating glutamyl-tRNA synthetase: DWB92_11145.
L-Serine => L-Seryl-tRNA(Sec). ATP + L-Serine + tRNA(Sec) <=> AMP + Diphosphate + L-Seryl-tRNA(Sec) (R08218, EC 6.1.1.11). Catalysed by seryl-tRNA synthetase: DWB92_00050.

[Other genes on the map]
DWB92_04460: tRNA-Ala [K14218]
DWB92_04515: tRNA-Ala [K14218]
DWB92_11250: tRNA-Ala [K14218]
DWB92_04505: tRNA-Arg [K14219]
DWB92_08055: tRNA-Arg [K14219]
DWB92_10035: tRNA-Arg [K14219]
DWB92_11260: tRNA-Arg [K14219]
DWB92_03290: tRNA-Asn [K14220]
DWB92_04855: tRNA-Asn [K14220]
DWB92_08905: tRNA-Asn [K14220]
DWB92_00105: tRNA-Asp [K14221]
DWB92_04540: tRNA-Asp [K14221]
DWB92_04835: tRNA-Asp [K14221]
DWB92_04575: tRNA-Cys [K14222]
DWB92_03310: tRNA-Gln [K14223]
DWB92_04570: tRNA-Gln [K14223]
DWB92_00100: tRNA-Glu [K14224]
DWB92_03295: tRNA-Glu [K14224]
DWB92_04825: tRNA-Glu [K14224]
DWB92_04860: tRNA-Glu [K14224]
DWB92_03775: tRNA-Gly [K14225]
DWB92_04495: tRNA-Gly [K14225]
DWB92_04580: tRNA-Gly [K14225]
DWB92_04585: tRNA-Gly [K14225]
DWB92_04590: tRNA-Gly [K14225]
DWB92_04850: tRNA-Gly [K14225]
DWB92_11270: tRNA-Gly [K14225]
DWB92_04565: tRNA-His [K14226]
DWB92_04845: tRNA-His [K14226]
DWB92_04455: tRNA-Ile [K14227]
DWB92_11225: tRNA-Ile [K14227]
DWB92_03770: tRNA-Leu [K14228]
DWB92_04490: tRNA-Leu [K14228]
DWB92_04500: tRNA-Leu [K14228]
DWB92_04595: tRNA-Leu [K14228]
DWB92_11265: tRNA-Leu [K14228]
DWB92_03315: tRNA-Lys [K14229]
DWB92_04485: tRNA-Lys [K14229]
DWB92_11275: tRNA-Lys [K14229]
DWB92_04520: tRNA-Met [K14230]
DWB92_04525: tRNA-Met [K14230]
DWB92_04535: tRNA-Met [K14230]
DWB92_04830: tRNA-Met [K14230]
DWB92_04545: tRNA-Phe [K14231]
DWB92_04840: tRNA-Phe [K14231]
DWB92_04510: tRNA-Pro [K14232]
DWB92_11255: tRNA-Pro [K14232]
DWB92_04530: tRNA-Ser [K14233]
DWB92_04865: tRNA-Ser [K14233]
DWB92_08900: tRNA-Ser [K14233]
DWB92_11545: tRNA-Ser [K14233]
DWB92_04480: tRNA-Thr [K14234]
DWB92_04550: tRNA-Thr [K14234]
DWB92_11280: tRNA-Thr [K14234]
DWB92_04560: tRNA-Trp [K14235]
DWB92_03305: tRNA-Tyr [K14236]
DWB92_04555: tRNA-Tyr [K14236]
DWB92_03300: tRNA-Val [K14237]
DWB92_04475: tRNA-Val [K14237]
DWB92_11285: tRNA-Val [K14237]

Name of this pathway: Aminoacyl-tRNA biosynthesis - Staphylococcus chromogenes
KEGG pathway schr00970
Class: Genetic Information Processing > Translation
